A6HB91
Organism: Rattus norvegicus (translated from human by orthology)
Evidence: text mining, prediction, high-throughput screens or automatic expansion of pathway diagrams; not curated as such by hand
Identifier: A6HB91

Text-mined or predicted regulation:
- Transcription factors without a cited paper, each regulates transcription of A6HB91: A0A8I5ZMQ8, Egr1, Foxa1, Mitf, Runx1, Tal1 [PAZAR, DoRothEA confidence D]